D-ribose degradation in Paraburkholderia aromaticivorans

Class: Carbohydrate metabolism. Proteins placed by automatic annotation (unreviewed entries).

Sub-pathway: D-ribose 5-phosphate from beta-D-ribopyranose
Step 2 of 2: ribokinase (EC 2.7.1.15). Genes: rbsK (CJU94_22195, A0A248VPJ4), rbsK (CJU94_26525, A0A248VTM2)
  D-ribose + ATP = D-ribose 5-phosphate + ADP + H(+) [RHEA:13697]
